Glycolysis / Gluconeogenesis in Polymorphum gilvum SL003B 26A1
Subsystem of EMBL GEMs Polymorphum gilvum SL003B 26A1, a genome-scale metabolic model of Polymorphum gilvum SL003B 26A1. It holds 14 reactions and 18 genes.
The model file names no subsystems; reactions are grouped by the subsystem or pathway that their identifiers have in BiGG, VMH, KEGG or MetaCyc, so a group may be only a fragment of its pathway.

1. Enolase (ENO), EC 4.2.1.11
   D-Glycerate 2-phosphate ⇌ H2O + Phosphoenolpyruvate  (cytosol)
   Genes: WP_013652975.1

2. Pyruvate kinase (PYK), EC 2.7.1.40
   ADP + H+ + Phosphoenolpyruvate → ATP + Pyruvate  (cytosol)
   Genes: WP_013651610.1 or WP_041376088.1

3. Fructose-bisphosphate aldolase (FBA), EC 4.1.2.13
   D-Fructose 1,6-bisphosphate ⇌ Dihydroxyacetone phosphate + Glyceraldehyde 3-phosphate  (cytosol)
   Genes: WP_013651736.1 or WP_041375839.1

4. Triose-phosphate isomerase (TPI), EC 5.3.1.1
   Dihydroxyacetone phosphate ⇌ Glyceraldehyde 3-phosphate  (cytosol)
   Genes: WP_013651652.1 or WP_013652929.1

5. Glyceraldehyde-3-phosphate dehydrogenase (GAPD), EC 1.2.1.59
   Glyceraldehyde 3-phosphate + NAD+ + Phosphate ⇌ 3-Phospho-D-glyceroyl phosphate + H+ + NADH  (cytosol)
   Genes: WP_013651655.1

6. Phosphoglycerate kinase (PGK), EC 2.7.2.3
   3-Phospho-D-glycerate + ATP ⇌ 3-Phospho-D-glyceroyl phosphate + ADP  (cytosol)
   Genes: WP_013651652.1

7. Fructose-bisphosphatase (FBP), EC 3.1.3.11
   D-Fructose 1,6-bisphosphate + H2O → D-Fructose 6-phosphate + Phosphate  (cytosol)
   Genes: WP_013651739.1 or WP_013653395.1

8. Glucose-6-phosphate isomerase (PGI), EC 5.3.1.9
   D-Glucose 6-phosphate ⇌ D-Fructose 6-phosphate  (cytosol)
   Genes: WP_013652183.1

9. Hexokinase (D-glucose:ATP) (HEX1), EC 2.7.1.2
   ATP + D-Glucose → ADP + D-Glucose 6-phosphate + H+  (cytosol)
   Genes: WP_013651497.1 or WP_013654428.1

10. PEPCK re (PEPCK_re), EC 4.1.1.32
   GTP + Oxaloacetate → CO2 + GDP + Phosphoenolpyruvate  (cytosol)
   Genes: WP_013654923.1

11. Phosphoglycerate mutase (PGM), EC 5.4.2.12
   D-Glycerate 2-phosphate ⇌ 3-Phospho-D-glycerate  (cytosol)
   Genes: WP_013652869.1 or WP_013654047.1 or WP_013655011.1

12. Glycogen phosphorylase (GLCP)
   Glycogen + Phosphate → D-Glucose 1-phosphate  (cytosol)

13. Glucose-1-phosphate adenylyltransferase (GLGC), EC 2.7.7.27
   ATP + D-Glucose 1-phosphate + H+ → ADPglucose + Diphosphate  (cytosol)
   Genes: WP_013652972.1

14. Glycogen synthase (ADPGlc) (GLCS1), EC 2.4.1.21
   ADPglucose → ADP + Glycogen + H+  (cytosol)